Thiamine diphosphate biosynthesis in Xenorhabdus poinarii G6

Class: Cofactor biosynthesis. Proteins placed by automatic annotation (unreviewed entries).

Sub-pathway: thiamine phosphate from 4-amino-2-methyl-5-diphosphomethylpyrimidine and 4-methyl-5-(2-phosphoethyl)-thiazole
Step 1 of 1: thiamine phosphate synthase (EC 2.5.1.3). Genes: thiE (XPG1_3148, A0A068R727)
  2-[(2R,5Z)-2-carboxy-4-methylthiazol-5(2H)-ylidene]ethyl phosphate + 4-amino-2-methyl-5-(diphosphooxymethyl)pyrimidine + 2 H(+) = thiamine phosphate + CO2 + diphosphate [RHEA:47844]
  2-(2-carboxy-4-methylthiazol-5-yl)ethyl phosphate + 4-amino-2-methyl-5-(diphosphooxymethyl)pyrimidine + 2 H(+) = thiamine phosphate + CO2 + diphosphate [RHEA:47848]
  4-methyl-5-(2-phosphooxyethyl)-thiazole + 4-amino-2-methyl-5-(diphosphooxymethyl)pyrimidine + H(+) = thiamine phosphate + diphosphate [RHEA:22328]

Sub-pathway: thiamine phosphate from thiamine
Step 1 of 1: thiamine kinase (EC 2.7.1.89). Genes: thiK (XPG1_1328, A0A068R1B7)
  thiamine + ATP = thiamine phosphate + ADP + H(+) [RHEA:12012]

Sub-pathway: thiamine diphosphate from thiamine phosphate
Step 1 of 1: thiamine-phosphate kinase (EC 2.7.4.16). Genes: thiL (XPG1_0434, A0A068QZ61)
  thiamine phosphate + ATP = thiamine diphosphate + ADP [RHEA:15913]

Not placed at a step:
Member: tRNA uracil 4-sulfurtransferase (EC 2.8.1.4). Genes: thiI (XPG1_0449, A0A068QZ76)
  [ThiI sulfur-carrier protein]-S-sulfanyl-L-cysteine + a uridine in tRNA + 2 reduced [2Fe-2S]-[ferredoxin] + ATP + H(+) = [ThiI sulfur-carrier protein]-L-cysteine + a 4-thiouridine in tRNA + 2 oxidized [2Fe-2S]-[ferredoxin] + AMP + diphosphate [RHEA:24176]
  [ThiS sulfur-carrier protein]-C-terminal Gly-Gly-AMP + S-sulfanyl-L-cysteinyl-[cysteine desulfurase] + AH2 = [ThiS sulfur-carrier protein]-C-terminal-Gly-aminoethanethioate + L-cysteinyl-[cysteine desulfurase] + A + AMP + 2 H(+) [RHEA:43340]
Member: phosphomethylpyrimidine synthase (EC 4.1.99.17). Genes: thiC (XPG1_3147, A0A068R6G8)
  5-amino-1-(5-phospho-beta-D-ribosyl)imidazole + S-adenosyl-L-methionine = 4-amino-2-methyl-5-(phosphooxymethyl)pyrimidine + CO + 5'-deoxyadenosine + formate + L-methionine + 3 H(+) [RHEA:24840]
Member: thiazole synthase (EC 2.8.1.10). Genes: thiG (XPG1_3151, A0A068R6B2)
  [ThiS sulfur-carrier protein]-C-terminal-Gly-aminoethanethioate + 2-iminoacetate + 1-deoxy-D-xylulose 5-phosphate = [ThiS sulfur-carrier protein]-C-terminal Gly-Gly + 2-[(2R,5Z)-2-carboxy-4-methylthiazol-5(2H)-ylidene]ethyl phosphate + 2 H2O + H(+) [RHEA:26297]
Other members. Genes: thiD (XPG1_1438, A0A068R1N1)
